Organism: Oryza glaberrima
Source: OglaberrimaCyc enzyme list, placed on PMN pathways by enzyme name (computationally predicted pathway/genome database)

Steps:
1. coenzyme A + acetate + ATP <=> acetyl-CoA + diphosphate + AMP (EC 6.2.1.1)
   enzyme: acetyl-CoA synthetase (AMP-forming), encoded by ORGLA04G0084500, ORGLA03G0347000, ORGLA09G0062400, ORGLA03G0139700, ORGLA03G0139800, ORGLA02G0161100

Genes (6): ORGLA04G0084500, ORGLA03G0347000, ORGLA09G0062400, ORGLA03G0139700, ORGLA03G0139800, ORGLA02G0161100

Pathway name: acetate conversion to acetyl-CoA

Identifier: PWY0-1313
Synonyms: acetic acid conversion to acetyl-CoA
Pathway class: Carboxylic Acid Degradation
Evidence in the reference record: experimental

Summary (from the reference record of this pathway):
This pathway is widely spread, and is found in archaea, bacteria and eukarya.

When halophilic archaebacteria grow on glucose they form acetate which is excreted into the medium. This conversion is catalyzed by the enzyme acetate-CoA ligase (ADP-forming) (see acetate formation from acetyl-CoA II). In stationary phase the cells consume the excreted acetate, in a pathway that involves its conversion back to acetyl-CoA. This reverse reaction is not catalyzed by acetate-CoA ligase (ADP-forming), but by acetyl-CoA synthetase (AMP-forming) [PMID 11409546].

In yeasts, respiratory dissimilation of pyruvate is initiated by its conversion into acetyl-CoA, which occurs either a direct reaction catalyzed by the mitochondrial pyruvate dehydrogenase complex, or via an indirect route, involving pyruvate decarboxylase, acetaldehyde dehydrogenase and acetyl-coenzyme A synthetase [PMID 13522696, 8012582].

Acetate plays multiple roles in the metabolism of Escherichia coli K-12. In the absence of other substrates acetate can serve as a total source of carbon and energy. The acs pathway (named after the acs gene, which encodes acetyl-CoA synthetase (AMP-forming) in this organism) is an inducible pathway that plays a major role in the aerobic utilization of acetate. Mutant strains blocked in the acs pathway grow poorly on acetate. Mutants blocked in both pathways are unable to grow on acetate. Because it is a high-affinity system, the acs pathway is the major scavenger of acetate when extracellular concentrations of it are low. It also enables Escherichia coli to utilize propanoate. Reviewed in Clark, D.P. and John E. Cronan. EcoSal module 3.4.4 [ECOSAL].
